Oxidative Phosphorylation in Peptoniphilus rhinitidis 1 13
Subsystem of EMBL GEMs Peptoniphilus rhinitidis 1 13, a genome-scale metabolic model of Peptoniphilus rhinitidis 1 13. It holds 5 reactions and 5 genes.
The model file names no subsystems; reactions are grouped by the subsystem or pathway that their identifiers have in BiGG, VMH, KEGG or MetaCyc, so a group may be only a fragment of its pathway.

- ATP [cytosol] + H2O [cytosol] + Calcium [extracellular space] -> ADP [cytosol] + Calcium [cytosol] + H+ [cytosol] + Phosphate [cytosol]. Calcium transport via ABC system (EC 3.6.3.8), encoded by WP_010245014.1.
- Formate [cytosol] + 3 H+ [cytosol] + Menaquinone 8 [cytosol] -> CO2 [cytosol] + Menaquinol 8 [cytosol] + 2 H+ [extracellular space]. Formate Dehydrogenase (menaquinone-8: 2 protons) (EC 1.2.2.1), no gene assigned.
- H+ + Nicotinamide adenine dinucleotide phosphate - reduced + Oxidized thioredoxin -> Nicotinamide adenine dinucleotide phosphate + Reduced thioredoxin in the cytosol. Thioredoxin reductase (NADPH) (EC 1.8.1.9), encoded by WP_010242672.1 or WP_010244622.1 or WP_010244927.1.
- L-Carnitine + Crotonobetainyl-CoA <-> L-Carnitinyl-CoA + Crotonobetaine in the cytosol. Crotonobetainyl-CoA: carnitine CoA transferase (EC 2.8.3.21), no gene assigned.
- L-Carnitinyl-CoA <-> Crotonobetainyl-CoA + H2O in the cytosol. Carnityl-CoA dehydratse (EC 4.2.1.149), encoded by WP_010242942.1.